MapMan bin: cell wall > cellulose synthesis
Species: Eucalyptus grandis
Database: MapMan bin assignment (MapMan 3, Phytozome 201)
Identifier: 10.2
Parent bin: cell wall
Child terms with annotated genes: cell wall > cellulose synthesis > cellulose synthase (44); cell wall > cellulose synthesis > COBRA (12); cell wall degradation (1); cell wall degradation (1); cell wall degradation (1); cell wall degradation (1); cell wall degradation (1); cell wall degradation (1); cell wall degradation (1); cell wall degradation (1); cell wall degradation (1); cell wall degradation (1); cell wall degradation (1); cell wall degradation (1); cell wall degradation (1)

Genes assigned to this bin (5):
LOC104427609 LOC104438577 LOC104447802 LOC104450676 XM_030633634.1

Further genes annotated to more specific terms (69):
- arabinose
- EUGRSUZ_C01147
- EUGRSUZ_E00820
- EUGRSUZ_E03846
- EUGRSUZ_E03847
- EUGRSUZ_E04110
- EUGRSUZ_H00185
- EUGRSUZ_H00188
- EUGRSUZ_H00646
- EUGRSUZ_H00939
- EUGRSUZ_H05074
- EUGRSUZ_J01639
- EUGRSUZ_K00781
- EUGRSUZ_K02542
- EUGRSUZ_L01388
- EUGRSUZ_L01389
- EUGRSUZ_L01392
- EUGRSUZ_L02402
- EUGRSUZ_L03024
- EUGRSUZ_L03518
- fucose
- galactose
- galacturonate
- glucosaminate
- glucosamine
- hydroxyproline
- levoglucosan
- LOC104415214 (COBRA-like protein 7)
- LOC104416110 (cellulose synthase-like protein G2)
- LOC104419985 (COBRA-like protein 6)
- LOC104420942 (COBRA-like protein 1)
- LOC104422036 (protein COBRA)
- LOC104424743 (cellulose synthase-like protein B4)
- LOC104424744 (cellulose synthase-like protein H1)
- LOC104424749 (cellulose synthase-like protein B4)
- LOC104426029 (protein COBRA)
- LOC104427732 (COBRA-like protein 4)
- LOC104427784 (probable cellulose synthase A catalytic subunit 3 [UDP-forming])
- LOC104428093 (probable cellulose synthase A catalytic subunit 3 [UDP-forming])
- LOC104429512 (cellulose synthase-like protein E1)
- LOC104434088 (probable cellulose synthase A catalytic subunit 6 [UDP-forming])
- LOC104436022 (cellulose synthase A catalytic subunit 7 [UDP-forming])
- LOC104437683 (cellulose synthase A catalytic subunit 1 [UDP-forming])
- LOC104441676 (cellulose synthase-like protein G3)
- LOC104441677 (cellulose synthase-like protein G3)
- LOC104442048 (cellulose synthase-like protein D3)
- LOC104443105 (cellulose synthase-like protein G3)
- LOC104443951 (cellulose synthase A catalytic subunit 4 [UDP-forming])
- LOC104443952 (cellulose synthase A catalytic subunit 4 [UDP-forming])
- LOC104445133 (probable cellulose synthase A catalytic subunit 8 [UDP-forming])
- LOC104445578 (cellulose synthase-like protein E6)
- LOC104445582 (cellulose synthase-like protein E6)
- LOC104450215 (COBRA-like protein 10)
- LOC104450372 (probable cellulose synthase A catalytic subunit 5 [UDP-forming])
- LOC104450412 (transmembrane emp24 domain-containing protein p24beta2)
- LOC104450844 (cellulose synthase A catalytic subunit 6 [UDP-forming])
- LOC104454655 (cellulose synthase A catalytic subunit 3 [UDP-forming]-like)
- LOC104456116 (cellulose synthase-like protein G2)
- LOC104456119 (cellulose synthase-like protein G2)
- LOC104457351 (probable cellulose synthase A catalytic subunit 9 [UDP-forming])
- mannose
- melibiose
- rhamnose
- ribonate
- ribose
- XM_030628355.1
- XM_030631513.1
- XM_030636965.1
- XM_030636999.1
